Pathway: Glycolysis / Gluconeogenesis - Macaca nemestrina (pig-tailed macaque)
KEGG pathway mni00010
Organism: Macaca nemestrina (pig-tailed macaque) (Eukaryotes > Animals > Mammals > Primates)
The steps and any description are KEGG's general ones. This genome's genes are matched to them by orthology.
Class: Metabolism > Carbohydrate metabolism

[Glycolysis (Embden-Meyerhof pathway), glucose => pyruvate (module M00001, complete in this genome)]
(1) alpha-D-Glucose => alpha-D-Glucose 6-phosphate. ATP + alpha-D-Glucose <=> ADP + alpha-D-Glucose 6-phosphate (R01786, EC 2.7.1.1, 2.7.1.2). Catalysed by hexokinase: HK2 (105465311), HK1 (105466097), HKDC1 (105466098), HK3 (105484072); glucokinase: GCK (105494211). Alternatively: alpha-D-Glucose + ADP <=> alpha-D-Glucose 6-phosphate + AMP (R09085, EC 2.7.1.147). Catalysed by ADP-dependent glucokinase: ADPGK (105463787).
(2) alpha-D-Glucose 6-phosphate <=> D-Fructose 6-phosphate (R13199, EC 5.3.1.9). Catalysed by glucose-6-phosphate isomerase: 105475223, GPI (105495570).
(3) D-Fructose 6-phosphate => D-Fructose 1,6-bisphosphate. ATP + D-Fructose 6-phosphate <=> ADP + D-Fructose 1,6-bisphosphate (R00756, EC 2.7.1.11). Catalysed by 6-phosphofructokinase 1: PFKL (105472537), PFKP (105490824), PFKM (105492929).
(4) D-Fructose 1,6-bisphosphate <=> Glycerone phosphate + D-Glyceraldehyde 3-phosphate (R01068, EC 4.1.2.13). Catalysed by fructose-bisphosphate aldolase, class I: ALDOC (105476233), ALDOB (105480985), ALDOA (105482887), 105496960.
(5) Glycerone phosphate <=> D-Glyceraldehyde 3-phosphate. D-Glyceraldehyde 3-phosphate <=> Glycerone phosphate (R01015, EC 5.3.1.1). Catalysed by triosephosphate isomerase (TIM): 105468453, 105468817, TPI1 (105484209).
(6) D-Glyceraldehyde 3-phosphate <=> 3-Phospho-D-glyceroyl phosphate. D-Glyceraldehyde 3-phosphate + Orthophosphate + NAD+ <=> 3-Phospho-D-glyceroyl phosphate + NADH + H+ (R01061, EC 1.2.1.12). Catalysed by glyceraldehyde 3-phosphate dehydrogenase (phosphorylating): GAPDH (105484185); glyceraldehyde-3-phosphate dehydrogenase (phosphorylating), spermatogenic: GAPDHS (105495520).
(7) 3-Phospho-D-glyceroyl phosphate <=> 3-Phospho-D-glycerate. ATP + 3-Phospho-D-glycerate <=> ADP + 3-Phospho-D-glyceroyl phosphate (R01512, EC 2.7.2.3). Catalysed by phosphoglycerate kinase: PGK1 (105464297), 105489202, PGK2 (105490890).
(8) 3-Phospho-D-glycerate <=> 2-Phospho-D-glycerate. 2-Phospho-D-glycerate <=> 3-Phospho-D-glycerate (R01518, EC 5.4.2.11). Catalysed by 2,3-bisphosphoglycerate-dependent phosphoglycerate mutase: PGAM1 (105478498), 105482977, 105493775, PGAM2 (105494206); bisphosphoglycerate/phosphoglycerate mutase: BPGM (105471341).
(9) 2-Phospho-D-glycerate <=> Phosphoenolpyruvate. 2-Phospho-D-glycerate <=> Phosphoenolpyruvate + H2O (R00658, EC 4.2.1.11). Catalysed by enolase 1/2/3: ENO3 (105474378), ENO1 (105479191), ENO2 (105484211); enolase 4: ENO4 (105467378).
(10) Phosphoenolpyruvate => Pyruvate. ATP + Pyruvate <=> ADP + Phosphoenolpyruvate (R00200, EC 2.7.1.40). Catalysed by pyruvate kinase: PKM (105487484); pyruvate kinase isozymes R/L: PKLR (105498012).

[Gluconeogenesis, oxaloacetate => fructose-6P (module M00003, complete in this genome)]
(1) Oxaloacetate => Phosphoenolpyruvate. GTP + Oxaloacetate <=> GDP + Phosphoenolpyruvate + CO2 (R00431, EC 4.1.1.32). Catalysed by phosphoenolpyruvate carboxykinase (GTP): PCK1 (105470606), PCK2 (105477850). Alternatively: ITP + Oxaloacetate <=> IDP + Phosphoenolpyruvate + CO2 (R00726, EC 4.1.1.32). Catalysed by phosphoenolpyruvate carboxykinase (GTP): PCK1, PCK2.
(2) Phosphoenolpyruvate <=> 2-Phospho-D-glycerate. Reaction R00658 (ENO3, ENO1, ENO2, ENO4), as in step 9 of module M00001.
(3) 2-Phospho-D-glycerate <=> 3-Phospho-D-glycerate. Reaction R01518 (PGAM1, 105482977, 105493775, PGAM2, BPGM), as in step 8 of module M00001.
(4) 3-Phospho-D-glycerate <=> 3-Phospho-D-glyceroyl phosphate. Reaction R01512 (PGK1, 105489202, PGK2), as in step 7 of module M00001.
(5) 3-Phospho-D-glyceroyl phosphate <=> D-Glyceraldehyde 3-phosphate. Reaction R01061 (GAPDH, GAPDHS), as in step 6 of module M00001.
(6) D-Glyceraldehyde 3-phosphate <=> Glycerone phosphate. Reaction R01015 (105468453, 105468817, TPI1), as in step 5 of module M00001.
(7) Glycerone phosphate + D-Glyceraldehyde 3-phosphate <=> D-Fructose 1,6-bisphosphate. Reaction R01068 (ALDOC, ALDOB, ALDOA, 105496960), as in step 4 of module M00001.
(8) D-Fructose 1,6-bisphosphate => D-Fructose 6-phosphate. D-Fructose 1,6-bisphosphate + H2O <=> D-Fructose 6-phosphate + Orthophosphate (R00762, EC 3.1.3.11). Catalysed by fructose-1,6-bisphosphatase I: FBP2 (105498948), FBP1 (105498949).

[Pyruvate oxidation, pyruvate => acetyl-CoA (module M00307, complete in this genome)]
(1) Pyruvate + Thiamin diphosphate => 2-(alpha-Hydroxyethyl)thiamine diphosphate. Pyruvate + Thiamin diphosphate <=> 2-(alpha-Hydroxyethyl)thiamine diphosphate + CO2 (R00014, EC 1.2.4.1). Catalysed by pyruvate dehydrogenase E1 component subunit alpha: PDHA2 (105464213), PDHA1 (105478195); pyruvate dehydrogenase E1 component subunit beta: PDHB (105482923).
(2) 2-(alpha-Hydroxyethyl)thiamine diphosphate + Enzyme N6-(lipoyl)lysine <=> [Dihydrolipoyllysine-residue acetyltransferase] S-acetyldihydrolipoyllysine + Thiamin diphosphate (R03270, EC 1.2.4.1). Catalysed by pyruvate dehydrogenase E1 component subunit alpha: PDHA2, PDHA1; pyruvate dehydrogenase E1 component subunit beta: PDHB.
(3) [Dihydrolipoyllysine-residue acetyltransferase] S-acetyldihydrolipoyllysine <=> Acetyl-CoA + Enzyme N6-(dihydrolipoyl)lysine. Acetyl-CoA + Enzyme N6-(dihydrolipoyl)lysine <=> CoA + [Dihydrolipoyllysine-residue acetyltransferase] S-acetyldihydrolipoyllysine (R02569, EC 2.3.1.12). Catalysed by pyruvate dehydrogenase E2 component (dihydrolipoyllysine-residue acetyltransferase): DLAT (105493615).
Alternative to steps 1-3: Pyruvate => Acetyl-CoA. Pyruvate + CoA + NAD+ <=> Acetyl-CoA + CO2 + NADH + H+ (R00209, EC 1.2.1.104). Catalysed by pyruvate dehydrogenase E1 component subunit alpha: PDHA2, PDHA1; pyruvate dehydrogenase E1 component subunit beta: PDHB; dihydrolipoyl dehydrogenase: DLD (105475299); pyruvate dehydrogenase E2 component (dihydrolipoyllysine-residue acetyltransferase): DLAT.
(4) Enzyme N6-(dihydrolipoyl)lysine <=> Enzyme N6-(lipoyl)lysine. Enzyme N6-(dihydrolipoyl)lysine + NAD+ <=> Enzyme N6-(lipoyl)lysine + NADH + H+ (R07618, EC 1.8.1.4). Catalysed by dihydrolipoyl dehydrogenase: DLD.

[Further reactions]
alpha-D-Glucose <=> beta-D-Glucose (R01602, EC 5.1.3.3). Catalysed by aldose 1-epimerase: GALM (105464874).
beta-D-Glucose => beta-D-Glucose 6-phosphate. ATP + beta-D-Glucose <=> ADP + beta-D-Glucose 6-phosphate (R01600, EC 2.7.1.1, 2.7.1.2). Catalysed by hexokinase: HK2, HK1, HKDC1, HK3; glucokinase: GCK.
beta-D-Glucose <=> beta-D-Glucose 6-phosphate. beta-D-Glucose + ADP <=> beta-D-Glucose 6-phosphate + AMP (R09086, EC 2.7.1.147). Catalysed by ADP-dependent glucokinase: ADPGK.
alpha-D-Glucose 6-phosphate => alpha-D-Glucose. alpha-D-Glucose 6-phosphate + H2O <=> alpha-D-Glucose + Orthophosphate (R01788, EC 3.1.3.9). Catalysed by glucose-6-phosphatase: G6PC3 (105469320), G6PC1 (105472085), G6PC2 (105483371).
alpha-D-Glucose 6-phosphate <=> beta-D-Glucose 6-phosphate (R02739, EC 5.3.1.9). Catalysed by glucose-6-phosphate isomerase: 105475223, GPI.
alpha-D-Glucose 6-phosphate <=> beta-D-Fructose 6-phosphate (R02740, EC 5.3.1.9). Catalysed by glucose-6-phosphate isomerase: 105475223, GPI.
3-Phospho-D-glyceroyl phosphate <=> 2,3-Bisphospho-D-glycerate (R01662, EC 5.4.2.4). Catalysed by bisphosphoglycerate/phosphoglycerate mutase: BPGM.
2,3-Bisphospho-D-glycerate <=> 3-Phospho-D-glycerate. 2,3-Bisphospho-D-glycerate + Protein histidine <=> 3-Phospho-D-glycerate + Protein N(tau)-phospho-L-histidine (R01516, EC 5.4.2.11). Catalysed by bisphosphoglycerate/phosphoglycerate mutase: BPGM.
2,3-Bisphospho-D-glycerate => 2-Phospho-D-glycerate. 2,3-Bisphospho-D-glycerate + H2O <=> 2-Phospho-D-glycerate + Orthophosphate (R09532, EC 3.1.3.80). Catalysed by multiple inositol-polyphosphate phosphatase / 2,3-bisphosphoglycerate 3-phosphatase: MINPP1 (105480955).
Acetate => Acetyl-CoA. ATP + Acetate + CoA <=> AMP + Diphosphate + Acetyl-CoA (R00235, EC 6.2.1.1). Catalysed by acetyl-CoA synthetase: ACSS1 (105486733), ACSS2 (105496250).
Acetaldehyde <=> Acetate. Acetaldehyde + NAD+ + H2O <=> Acetate + NADH + H+ (R00710, EC 1.2.1.3). Catalysed by aldehyde dehydrogenase (NAD+): ALDH1B1 (105477178), ALDH3A2 (105493337), ALDH2 (112422914); aldehyde dehydrogenase family 9 member A1: ALDH9A1 (105492964); aldehyde dehydrogenase family 7 member A1: ALDH7A1 (105463163), 105468632.
Acetaldehyde <=> Acetate. Acetaldehyde + NADP+ + H2O <=> Acetate + NADPH + H+ (R00711, EC 1.2.1.5). Catalysed by aldehyde dehydrogenase (NAD(P)+): ALDH3B2 (105469696), ALDH3B1 (105469698), ALDH3A1 (105493335).
(S)-Lactate <=> Pyruvate. (S)-Lactate + NAD+ <=> Pyruvate + NADH + H+ (R00703, EC 1.1.1.27). Catalysed by L-lactate dehydrogenase: 105481728, LDHC (105486981), LDHAL6A (105486986), 105487039, LDHAL6B (105489495), LDHB (105492102), 105492683.
Ethanol <=> Acetaldehyde. Ethanol + NADP+ <=> Acetaldehyde + NADPH + H+ (R00746, EC 1.1.1.2). Catalysed by alcohol dehydrogenase (NADP+): AKR1A1 (105494942).
Ethanol <=> Acetaldehyde. Ethanol + NAD+ <=> Acetaldehyde + NADH + H+ (R00754, EC 1.1.1.1). Catalysed by S-(hydroxymethyl)glutathione dehydrogenase / alcohol dehydrogenase: 105477045, ADH5 (105486384); alcohol dehydrogenase 1/7: ADH7 (105486373), 105486374, 105486376, 105486377, 105486378, 105486440; alcohol dehydrogenase 6: ADH6 (105486383); alcohol dehydrogenase 4: ADH4 (105486380).
D-Glucose 1-phosphate <=> alpha-D-Glucose 6-phosphate (R00959, EC 5.4.2.2). Catalysed by phosphoglucomutase: PGM1 (105495190); phosphoglucomutase / phosphopentomutase: PGM2 (105487753).

[Modules complete in this genome]
Glycolysis, core module involving three-carbon compounds (M00002)
Gluconeogenesis, oxaloacetate => fructose-6P (M00003)
Glycolysis (Embden-Meyerhof pathway), glucose => pyruvate (M00001)
Pyruvate oxidation, pyruvate => acetyl-CoA (M00307)
